KDO(2)-lipid A biosynthesis in Burkholderia gladioli BSR3

Class: Glycolipid biosynthesis. Proteins placed by automatic annotation (unreviewed entries).

Other members. Genes: acpP (bgla_1g10420, F2L830)
